Carbohydrate metabolism > trehalose metabolism > trehalose-6-phosphate phosphatase
Actinidia chinensis, MapMan bin assignment (PLAZA 5.0)

Identifier: 3.3.2
Parent bin: Carbohydrate metabolism > trehalose metabolism

Genes assigned to this bin (13):
Actinidia05189, Actinidia08633, Actinidia10310, Actinidia13573, Actinidia14445, Actinidia25007, Actinidia27451, Actinidia28125, Actinidia28227, Actinidia28869, Actinidia30759, Actinidia31784, Actinidia34205
